EMBL GEMs Nocardiopsis xinjiangensis YIM 90004: Glyoxylate Metabolism
Organism: Nocardiopsis xinjiangensis YIM 90004
3 reactions and 3 genes.
The model file names no subsystems; reactions are grouped by the subsystem or pathway that their identifiers have in BiGG, VMH, KEGG or MetaCyc, so a group may be only a fragment of its pathway.

1. Glyoxalate carboligase (GLXCL), EC 4.1.1.47
   2 Glyoxylate + H+ -> 2-Hydroxy-3-oxopropanoate + CO2  (cytosol)
   Genes: WP_017610902.1

2. Glycerate kinase (GLYCK), EC 2.7.1.31
   ATP + (R)-Glycerate -> 3-Phospho-D-glycerate + ADP + H+  (cytosol)
   Genes: WP_051043095.1

3. Glycolate dehydrogenase (NAD) (GLYCLTDx), EC 1.1.1.79
   Glyoxylate + H+ + NADH -> Glycolate + NAD+  (cytosol)
   Genes: WP_017609379.1